Molybdopterin biosynthesis in Nostoc flagelliforme CCNUN1

Class: Cofactor biosynthesis. Proteins placed by automatic annotation (unreviewed entries).

Member: molybdopterin molybdotransferase (EC 2.10.1.1). Genes: COO91_03865 (A0A2K8SR16)
  adenylyl-molybdopterin + molybdate = Mo-molybdopterin + AMP + H(+) [RHEA:35047]
Member: GTP 3',8-cyclase (EC 4.1.99.22). Genes: moaA (COO91_03197, A0A2K8SP89)
  GTP + AH2 + S-adenosyl-L-methionine = (8S)-3',8-cyclo-7,8-dihydroguanosine 5'-triphosphate + 5'-deoxyadenosine + L-methionine + A + H(+) [RHEA:49576]
Member: cyclic pyranopterin monophosphate synthase (EC 4.6.1.17). Genes: moaC (COO91_05099, A0A2K8SUI6)
  (8S)-3',8-cyclo-7,8-dihydroguanosine 5'-triphosphate = cyclic pyranopterin phosphate + diphosphate [RHEA:49580]
Other members. Genes: COO91_04448 (A0A2K8SSV1), COO91_07250 (A0A2K8T2G7)
